Organism: Novosphingobium taihuense. Proteins placed by automatic annotation (unreviewed entries).

Member: 3-hydroxyacyl-CoA dehydrogenase (EC 1.1.1.35). Genes: GGR37_003347 (A0A7W7AFE1)
  a (3S)-3-hydroxyacyl-CoA + NAD(+) = a 3-oxoacyl-CoA + NADH + H(+) [RHEA:22432]
Other members. Genes: GGR37_001053 (A0A7W7AAH6)

Pathway: fatty acid beta-oxidation (lipid metabolism) in Novosphingobium taihuense.
